GDP-L-fucose biosynthesis via de novo pathway in Methanosarcina spelaei

Class: Nucleotide-sugar biosynthesis. Proteins placed by automatic annotation (unreviewed entries).

Sub-pathway: GDP-L-fucose from GDP-alpha-D-mannose
Step 2 of 2: GDP-L-fucose synthase (EC 1.1.1.271). Genes: fcl (ASJ81_10320, A0A2A2HPE7)
  GDP-beta-L-fucose + NADP(+) = GDP-4-dehydro-alpha-D-rhamnose + NADPH + H(+) [RHEA:18885]
